EMBL GEMs Thermosipho melanesiensis BI429: Pyruvate metabolism
Organism: Thermosipho melanesiensis BI429
6 reactions and 7 genes.
The model file names no subsystems; reactions are grouped by the subsystem or pathway that their identifiers have in BiGG, VMH, KEGG or MetaCyc, so a group may be only a fragment of its pathway.

- Acetate + ATP ⇌ Acetyl phosphate + ADP in the cytosol. Acetate kinase (EC 2.7.2.15), encoded by WP_012057479.1.
- Acetyl-CoA + Phosphate ⇌ Acetyl phosphate + CoA in the cytosol. Phosphotransacetylase (EC 2.3.1.8), encoded by WP_012056347.1.
- Ethanol + NAD+ ⇌ Acetaldehyde + H+ + NADH in the cytosol. Alcohol dehydrogenase (ethanol) (EC 1.1.1.71), encoded by WP_012056377.1.
- Acetaldehyde + CoA + NAD+ ⇌ Acetyl-CoA + H+ + NADH in the cytosol. Acetaldehyde dehydrogenase (acetylating) (EC 1.2.1.10), encoded by WP_012057029.1 and WP_012058079.1.
- Acetol + H+ + NADPH → (S)-Propane-1,2-diol + NADP+ in the cytosol. Aldose reductase (acetol), no gene assigned.
- H+ + Oxaloacetate → CO2 + Pyruvate in the cytosol. Oxaloacetate decarboxylase (EC 4.1.1.3), encoded by WP_012058056.1 and WP_012058088.1.